Caprolactam degradation - Azorhizobium caulinodans
KEGG pathway azc00930
Organism: Azorhizobium caulinodans (Prokaryotes > Bacteria > Alphaproteobacteria > Azorhizobium)
Derived from the reference map by orthology, which does not show that the pathway is active here.
Class: Metabolism > Xenobiotics biodegradation and metabolism

Reactions
- epsilon-Caprolactone => 6-Hydroxyhexanoic acid. epsilon-Caprolactone + H2O <=> 6-Hydroxyhexanoic acid (R03751, EC 3.1.1.17). Catalysed by gluconolactonase: AZC_1557.
- 5-Carboxy-2-pentenoyl-CoA => (3S)-3-Hydroxyadipyl-CoA. 5-Carboxy-2-pentenoyl-CoA + H2O <=> (3S)-3-Hydroxyadipyl-CoA (R06942, EC 4.2.1.17). Catalysed by enoyl-CoA hydratase: AZC_0802.
- Cyclohexyl isocyanide => N-Cyclohexylformamide. N-Cyclohexylformamide <=> Cyclohexyl isocyanide + H2O (R05771, EC 4.2.1.103). Catalysed by cyclohexyl-isocyanide hydratase: AZC_2741.
